Organism: Alligator mississippiensis. Proteins placed by automatic annotation (unreviewed entries).

Other members. Genes: CYP17A1 (Q3SCK0), CYP17A1 (Y1Q_0009640, A0A151NV24)

Pathway: steroid biosynthesis (lipid metabolism) in Alligator mississippiensis.
